Protoporphyrin-IX biosynthesis in Aeromicrobium terrae

Class: Porphyrin-containing compound metabolism. Proteins placed by automatic annotation (unreviewed entries).

Sub-pathway: 5-aminolevulinate from L-glutamyl-tRNA(Glu)
Step 1 of 2: glutamyl-tRNA reductase (EC 1.2.1.70). Genes: hemA (FHP06_11475, A0A5C8NH74)
  (S)-4-amino-5-oxopentanoate + tRNA(Glu) + NADP(+) = L-glutamyl-tRNA(Glu) + NADPH + H(+) [RHEA:12344]
Step 2 of 2: glutamate-1-semialdehyde 2,1-aminomutase (EC 5.4.3.8). Genes: hemL (FHP06_11500, A0A5C8NET0)
  (S)-4-amino-5-oxopentanoate = 5-aminolevulinate [RHEA:14265]

Sub-pathway: coproporphyrinogen-III from 5-aminolevulinate
Step 1 of 4: porphobilinogen synthase (EC 4.2.1.24). Genes: hemB (FHP06_11490, A0A5C8NG59)
  2 5-aminolevulinate = porphobilinogen + 2 H2O + H(+) [RHEA:24064]
Step 4 of 4: uroporphyrinogen decarboxylase (EC 4.1.1.37). Genes: hemE (FHP06_01335, A0A5C8NS70)
  uroporphyrinogen III + 4 H(+) = coproporphyrinogen III + 4 CO2 [RHEA:19865]
